A KEGG organism pathway
Organism: Antechinus flavipes (yellow-footed antechinus) (Eukaryotes > Animals > Mammals > other Metatheria)
Genes are placed on KEGG's reference pathway by orthology. The organism may not use every step.

Interactions and regulation (reference wiring, genes placed by orthology)
Key: -> activation, -| inhibition, => induced expression, =| repressed expression, --- binding, -+- dissociation, ..> indirect effect, -/- lost interaction, ... state change.
IFNG -> IFNGR1/IFNGR2
IFNGR1/IFNGR2 -> STAT1
IFNGR1/IFNGR2 --- JAK1/JAK2
STAT1 => TBX21; IFNG; IL12RB1/IL12RB2
NOTCH3 -> the complex of MAML1/MAML2 + RBPJ/RBPJL; the complex of NFKB1 + RELA
the complex of NFKB1 + RELA => IFNG
the complex of MAML1/MAML2 + RBPJ/RBPJL => TBX21
IL12A/IL12B -> IL12RB1/IL12RB2
IL12RB1/IL12RB2 -> STAT4
IL12RB1/IL12RB2 --- JAK2; TYK2
STAT4 => TBX21; IFNG; IL12RB1/IL12RB2
CD4 --- LCK
LCK -> 127545311 [ZAP70]
127545311 [ZAP70] -> LAT
LAT -> PLCG1
PLCG1 -> D-myo-Inositol 1,4,5-trisphosphate; Diacylglycerol
Diacylglycerol -> PRKCQ
PRKCQ -> IKBKB/IKBKG (indirect effect)
IKBKB/IKBKG phosphorylates NFKBIB/NFKBIA/NFKBIE
Calcium cation -> PPP3CA group (PPP3CA, PPP3CC, PPP3CB, PPP3R1)
PPP3CA group -> NFATC2/NFATC1/NFATC3 (dephosphorylation)
NFATC2/NFATC1/NFATC3 => TBX21; IFNG; IL12RB1/IL12RB2; GATA3; IL2RA; IL4R; 127541142 [IL2]; IL5
127538517 [MHC2] group (127538517 [MHC2], 127561110 [MHC2], 127561115 [MHC2], 127561116 [MHC2], 127561739 [MHC2], 127561741 [MHC2], 127561747 [MHC2]) -> CD247
CD247 --- 127545311 [ZAP70]
MAPK1/MAPK3 -> FOS (phosphorylation)
FOS => TBX21; IFNG; IL12RB1/IL12RB2; GATA3; IL2RA; IL4R; 127541142 [IL2]; IL5
NFKB1/RELA -+- NFKBIB/NFKBIA/NFKBIE
NFKB1/RELA => TBX21; IFNG; IL12RB1/IL12RB2; GATA3; IL2RA; IL4R; 127541142 [IL2]; IL5
127541142 [IL2] -> IL2RA/IL2RB/IL2RG
IL2RA/IL2RB/IL2RG -> 127560121 [STAT5A]/127560124 [STAT5B]
IL2RA/IL2RB/IL2RG --- JAK1/JAK3
127560121 [STAT5A]/127560124 [STAT5B] => GATA3; IL2RA; IL4R; 127541142 [IL2]
MAPK11 group (MAPK11, MAPK12, MAPK13, MAPK14) -> JUN (phosphorylation)
JUN => TBX21; IFNG; IL12RB1/IL12RB2; GATA3; IL2RA; IL4R; 127541142 [IL2]; IL5
MAPK10/MAPK9/MAPK8 -> JUN (phosphorylation)
IL4R -> STAT6
IL4R --- JAK1/JAK3
STAT6 => GATA3; IL2RA; IL4R; 127541142 [IL2]
GATA3 => GATA3; IL2RA; IL4R; 127541142 [IL2]; IL5; MAF
GATA3 -| TBX21
GATA3 =| IL12RB1/IL12RB2
TBX21 => IFNG; IL12RB1/IL12RB2
TBX21 =| GATA3
TBX21 --- RUNX3
JAG1/JAG2 -> NOTCH1/NOTCH2
NOTCH1/NOTCH2 -> the complex of MAML1/MAML2 + RBPJ/RBPJL
the complex of MAML1/MAML2 + RBPJ/RBPJL => GATA3
MAF => IL2RA; IL4R

Genes
PLCG1 (127550395): 1-phosphatidylinositol 4,5-bisphosphate phosphodiesterase gamma-1 isoform X1 [K01116; EC 3.1.4.11]
NFKB1 (127541094): nuclear factor NF-kappa-B p105 subunit isoform X1 [K02580]
NFKBIB (127556146): NF-kappa-B inhibitor beta [K02581]
NOTCH1 (127550977): Notch 1 [K02599]
PPP3CA (127540919): protein phosphatase 3 catalytic subunit alpha isoform X1 [K04348; EC 3.1.3.16]
PPP3CC (127548327): serine/threonine-protein phosphatase 2B catalytic subunit gamma isoform isoform X1 [K04348; EC 3.1.3.16]
PPP3CB (127551919): serine/threonine-protein phosphatase 2B catalytic subunit beta isoform isoform X1 [K04348; EC 3.1.3.16]
MAPK1 (127545795): mitogen-activated protein kinase 1 isoform X1 [K04371; EC 2.7.11.24]
MAPK3 (127556083): mitogen-activated protein kinase 3 [K04371; EC 2.7.11.24]
FOS (127549484): protein c-Fos [K04379]
MAPK10 (127542137): mitogen-activated protein kinase 10 isoform X1 [K04440; EC 2.7.11.24]
MAPK9 (127550306): mitogen-activated protein kinase 9 isoform X1 [K04440; EC 2.7.11.24]
MAPK8 (127551815): mitogen-activated protein kinase 8 isoform X1 [K04440; EC 2.7.11.24]
MAPK11 (127538834): mitogen-activated protein kinase 11 [K04441; EC 2.7.11.24]
MAPK12 (127538838): mitogen-activated protein kinase 12 [K04441; EC 2.7.11.24]
MAPK13 (127561225): mitogen-activated protein kinase 13 [K04441; EC 2.7.11.24]
MAPK14 (127561226): mitogen-activated protein kinase 14 isoform X1 [K04441; EC 2.7.11.24]
NFATC1 (127544078): nuclear factor of activated T-cells, cytoplasmic 1 isoform X1 [K04446]
JAK2 (127555440): tyrosine-protein kinase JAK2 isoform X1 [K04447; EC 2.7.10.2]
JUN (127563247): transcription factor Jun [K04448]
IFNG (127564234): interferon gamma [K04687]
NFKBIA (127549751): NF-kappa-B inhibitor alpha [K04734]
RELA (127540746): transcription factor p65 isoform X1 [K04735]
IL12RB1 (127545229): interleukin-12 receptor subunit beta-1 isoform X1 [K05063]
IL12RB2 (127561667): interleukin 12 receptor beta-2 [K05064]
IL2RA (127538217): interleukin-2 receptor subunit alpha [K05068]
IL2RB (127538169): interleukin-2 receptor subunit beta [K05069]
IL2RG (127542639): cytokine receptor common subunit gamma [K05070]
IL4R (127555713): interleukin-4 receptor subunit alpha [K05071]
IFNGR1 (127562254): interferon gamma receptor 1 isoform X1 [K05132]
IFNGR2 (127553870): interferon gamma receptor 2 isoform X1 [K05133]
IL12A (127557721): interleukin 12A [K05406]
IL12B (127546715): interleukin 12B [K05425]
IL5 (127549848): interleukin-5 [K05428]
127541142: interleukin 2 [K05429]
LCK (127555504): tyrosine-protein kinase Lck [K05856; EC 2.7.10.2]
NFKBIE (127561799): NF-kappa-B inhibitor epsilon [K05872]
JAG1 (127548488): protein jagged-1 [K06052]
RBPJ (127541926): recombining binding protein suppressor of hairless isoform X1 [K06053]
RBPJL (127548853): recombining binding protein suppressor of hairless-like protein [K06053]
MAML1 (127550311): mastermind-like protein 1 [K06061]
MAML2 (127554897): mastermind-like protein 2 [K06061]
PPP3R1 (127548157): calcineurin subunit B type 1 isoform X1 [K06268]
CD247 (127562947): T-cell surface glycoprotein CD3 zeta chain [K06453]
CD4 (127564449): T-cell surface glycoprotein CD4 isoform X1 [K06454]
127538517: LOW QUALITY PROTEIN: HLA class II histocompatibility antigen, DP beta 1 chain-like [K06752]
127561110: HLA class II histocompatibility antigen, DR alpha chain [K06752]
127561115: class II histocompatibility antigen, M beta 1 chain [K06752]
127561116: HLA class II histocompatibility antigen, DM alpha chain [K06752]
127561739: H-2 class II histocompatibility antigen, E-S beta chain-like isoform X1 [K06752]
127561741: H-2 class II histocompatibility antigen, E-S beta chain-like [K06752]
127561747: SLA class II histocompatibility antigen, DQ haplotype D beta chain-like isoform X1 [K06752]
IKBKB (127548272): inhibitor of nuclear factor kappa-B kinase subunit beta [K07209; EC 2.7.11.10]
IKBKG (127542289): NF-kappa-B essential modulator isoform X1 [K07210]
127545311: tyrosine-protein kinase ZAP-70 [K07360; EC 2.7.10.2]
LAT (127555820): linker for activation of T-cells family member 1 isoform X1 [K07362]
MAF (127547974): transcription factor Maf [K09035]
RUNX3 (127555686): runt-related transcription factor 3 [K09279]
TBX21 (127560253): T-box transcription factor TBX21 [K10166]
JAK1 (127563200): tyrosine-protein kinase JAK1 isoform X1 [K11217; EC 2.7.10.2]
JAK3 (127545236): tyrosine-protein kinase JAK3 [K11218; EC 2.7.10.2]
TYK2 (127544720): non-receptor tyrosine-protein kinase TYK2 [K11219; EC 2.7.10.2]
STAT1 (127554459): signal transducer and activator of transcription 1-alpha/beta isoform X1 [K11220]
STAT4 (127554458): signal transducer and activator of transcription 4 [K11222]
127560121: signal transducer and activator of transcription 5A [K11223]
127560124: signal transducer and activator of transcription 5B isoform X1 [K11224]
STAT6 (127539227): signal transducer and activator of transcription 6 isoform X1 [K11225]
NFATC2 (127548924): nuclear factor of activated T-cells, cytoplasmic 2 isoform X1 [K17332]
NFATC3 (127547866): nuclear factor of activated T-cells, cytoplasmic 3 isoform X1 [K17333]
GATA3 (127564190): trans-acting T-cell-specific transcription factor GATA-3 isoform X1 [K17895]
PRKCQ (127538061): protein kinase C theta type [K18052; EC 2.7.11.13]
NOTCH2 (127559191): Notch 2 [K20994]
NOTCH3 (127545017): Notch 3 [K20995]
JAG2 (127549790): jagged-2 [K21635]

The pathway described above: Th1 and Th2 cell differentiation - Antechinus flavipes (yellow-footed antechinus)
KEGG pathway afz04658
Class: Organismal Systems > Immune system
